Polypeptide chain elongation in Polaribacter haliotis

Class: Protein biosynthesis. Proteins placed by automatic annotation (unreviewed entries).

Other members. Genes: efp (H9I45_03120, A0A7L8AHI1)
